Receptor: GFRA4
Organism: Bos taurus

Ligands in cell-cell communication lists:
- PSPN: listed by ConnectomeDB2025; inferred from the human pair; PMID 11116144, 9740802